# Cytoskeleton organisation > actin and tubulin folding > Prefoldin co-chaperone complex > component PFD1

Organism: Physcomitrium patens
Source: MapMan bin assignment (PLAZA 5.0)

Genes assigned to this bin (1):
- LOC112272864 (prefoldin subunit 1)

Identifier: 20.3.2.1
Parent bin: Cytoskeleton organisation > actin and tubulin folding > Prefoldin co-chaperone complex
